Pathway: Nitrogen metabolism - Curtobacterium sp. BH-2-1-1
KEGG pathway cub00910
Organism: Curtobacterium sp. BH-2-1-1 (Prokaryotes > Bacteria > Actinomycetota > Curtobacterium)
Genes are placed on KEGG's reference pathway by orthology. The organism may not use every step.
Class: Metabolism > Energy metabolism

[Reactions]
- Ammonia => L-Glutamine. ATP + L-Glutamate + Ammonia <=> ADP + Orthophosphate + L-Glutamine (R00253, EC 6.3.1.2). Catalysed by glutamine synthetase: BJK06_16430, BJK06_16455.
- L-Glutamate <=> Ammonia. L-Glutamate + NADP+ + H2O <=> 2-Oxoglutarate + Ammonia + NADPH + H+ (R00248, EC 1.4.1.13). Catalysed by glutamate synthase (NADPH) large chain: BJK06_00220, BJK06_11820; glutamate synthase (NADPH) small chain: gltD (BJK06_00215).
- L-Glutamine => L-Glutamate. 2 L-Glutamate + NADP+ <=> L-Glutamine + 2-Oxoglutarate + NADPH + H+ (R00114, EC 1.4.1.13). Catalysed by glutamate synthase (NADPH) large chain: BJK06_00220, BJK06_11820; glutamate synthase (NADPH) small chain: gltD.
- CO2 => HCO3-. HCO3- + H+ <=> CO2 + H2O (R10092, EC 4.2.1.1). Catalysed by carbonic anhydrase: BJK06_03725.
- 2-Nitropropane => Nitrite. Ethylnitronate + Oxygen + Reduced FMN <=> Acetaldehyde + Nitrite + FMN + H2O (R00025, EC 1.13.12.16). Catalysed by nitronate monooxygenase: BJK06_11730.
